MapMan bin: Protein biosynthesis > organelle machinery > peptide deformylation > formylmethionine deformylase (PDF)
Species: Setaria italica
Database: MapMan bin assignment (PLAZA 5.0)
Identifier: 17.7.6.1
Parent bin: Protein biosynthesis > organelle machinery > peptide deformylation

Genes assigned to this bin (2):
- Seita.5G239200
- Seita.5G195300
